Organism: Actinidia chinensis
Source: MapMan bin assignment (PLAZA 5.0)

Genes assigned to this bin (1):
- Actinidia39194

MapMan bin: RNA processing > pre-mRNA splicing > U2-type-intron-specific major spliceosome > U4/U6 small nuclear ribonucleoprotein particle (snRNP) > protein factor (PRPF4)
Identifier: 16.2.1.3.2
Parent bin: RNA processing > pre-mRNA splicing > U2-type-intron-specific major spliceosome > U4/U6 small nuclear ribonucleoprotein particle (snRNP)
